# Sulfur relay system - Spiroplasma kunkelii
KEGG pathway skn04122
Organism: Spiroplasma kunkelii (Prokaryotes > Bacteria > Mycoplasmatota > Spiroplasma)
Derived from the reference map by orthology, which does not show that the pathway is active here.
Only part of this genome's gene assignments is listed here.
Class: Genetic Information Processing > Folding, sorting and degradation

Genes
  mnmA (SKUN_001145): tRNA-specific 2-thiouridylase MnmA [K00566; EC 2.8.1.13]
  thiI (SKUN_00404): thiamine biosynthesis protein ThiI [K03151; EC 2.8.1.4]
